2796361.3 (emmamglass/ProbioticsAndWomensHealth): Tyrosine metabolism
Organism: Kingella bonacorsii
7 reactions and 4 genes.
The model file names no subsystems; reactions are grouped by the subsystem or pathway that their identifiers have in BiGG, VMH, KEGG or MetaCyc, so a group may be only a fragment of its pathway.
The model names genes by KEGG entries, such as koa:H3L93_10465. These are probably homologs, not this organism's own genes.

1. 3,4-Dihydroxyphenylglycolaldehyde Reductase (rxn38318_c), EC 1.1.1.1
   3,4-Dihydroxymandelaldehyde + NADH + H+ <=> 3,4-Dihydroxyphenylethyleneglycol + NAD  (cytosol)
   Genes: koa:H3L93_10465 or lfc:LFE_0427 or reh:H16_B1699

2. 3,4-Dihydroxy-L-Phenylalanine:Oxygen 4,5-Oxidoreductase (Recyclizing) (rxn01494_c), EC 1.13.11.-, 1.13.11.29
   L-Dopa + O2 => 4-(L-Alanin-3-yl)-2-hydroxy-cis,cis-muconate 6-semialdehyde + H+  (cytosol)
   Genes: koa:H3L93_00185

3. 4-Hydroxyphenylpyruvate:oxygen oxidoreductase (decarboxylating) (rxn00033_c), EC 1.2.3.13
   2 p-hydroxyphenylpyruvate + O2 => 2 4-Hydroxyphenylacetate + 2 CO2  (cytosol)

4. Homogentisate:oxygen 1,2-oxidoreductase (decyclizing) (rxn01825_c), EC 1.13.11.5
   O2 + Homogentisate => 4-Maleylacetoacetate + H+  (cytosol)

5. 4-Maleylacetoacetate cis-trans-isomerase (rxn02276_c), EC 5.2.1.2
   4-Maleylacetoacetate <=> Fumarylacetoacetate  (cytosol)

6. 4-Fumarylacetoacetate Fumarylhydrolase (rxn00993_c), EC 3.7.1.2
   Fumarylacetoacetate + H2O => H+ + Fumarate + Acetoacetate  (cytosol)

7. Gentisate:oxygen 1,2-oxidoreductase (decyclizing) (rxn01919_c), EC 1.13.11.4
   O2 + Gentisate => Maleylpyruvate + H+  (cytosol)